A KEGG organism pathway
Organism: Saprolegnia parasitica (Eukaryotes > Protists > Stramenopiles > Oomycetes)
The steps and any description are KEGG's general ones. This genome's genes are matched to them by orthology.

Reaction sequence 1:
1) L-Leucine <=> 4-Methyl-2-oxopentanoate. L-Leucine + 2-Oxoglutarate <=> 4-Methyl-2-oxopentanoate + L-Glutamate (R01090, EC 2.6.1.42). Catalysed by branched-chain amino acid aminotransferase: SPRG_01903.
2) 4-Methyl-2-oxopentanoate + Enzyme N6-(lipoyl)lysine => [Dihydrolipoyllysine-residue (2-methylpropanoyl)transferase] S-(3-methylbutanoyl)dihydrolipoyllysine. 4-Methyl-2-oxopentanoate + Thiamin diphosphate <=> 3-Methyl-1-hydroxybutyl-ThPP + CO2 (R07601, EC 1.2.4.4). Catalysed by 2-oxoisovalerate dehydrogenase E1 component subunit alpha: SPRG_14335; 2-oxoisovalerate dehydrogenase E1 component subunit beta: SPRG_04186. Then: 3-Methyl-1-hydroxybutyl-ThPP + Enzyme N6-(lipoyl)lysine <=> [Dihydrolipoyllysine-residue (2-methylpropanoyl)transferase] S-(3-methylbutanoyl)dihydrolipoyllysine + Thiamin diphosphate (R07602, EC 1.2.4.4). Catalysed by 2-oxoisovalerate dehydrogenase E1 component subunit alpha: SPRG_14335; 2-oxoisovalerate dehydrogenase E1 component subunit beta: SPRG_04186.
3) [Dihydrolipoyllysine-residue (2-methylpropanoyl)transferase] S-(3-methylbutanoyl)dihydrolipoyllysine => 3-Methylbutanoyl-CoA + Enzyme N6-(dihydrolipoyl)lysine. 3-Methylbutanoyl-CoA + Enzyme N6-(dihydrolipoyl)lysine <=> CoA + [Dihydrolipoyllysine-residue (2-methylpropanoyl)transferase] S-(3-methylbutanoyl)dihydrolipoyllysine (R04097, EC 2.3.1.168). Catalysed by 2-oxoisovalerate dehydrogenase E2 component (dihydrolipoyl transacylase): SPRG_04185.
4) Enzyme N6-(dihydrolipoyl)lysine => Enzyme N6-(lipoyl)lysine. Enzyme N6-(dihydrolipoyl)lysine + NAD+ <=> Enzyme N6-(lipoyl)lysine + NADH + H+ (R07618, EC 1.8.1.4). Catalysed by dihydrolipoyl dehydrogenase: SPRG_09825.
5) From the product of step 3: 3-Methylbutanoyl-CoA => 3-Methylcrotonyl-CoA. 3-Methylbutanoyl-CoA + FAD <=> 3-Methylcrotonyl-CoA + FADH2 (R04095, EC 1.3.8.4, 1.3.8.7). Catalysed by acyl-CoA dehydrogenase: SPRG_06982, SPRG_06986; isovaleryl-CoA dehydrogenase: SPRG_21362.
6) 3-Methylcrotonyl-CoA => 3-Methylglutaconyl-CoA. ATP + 3-Methylcrotonyl-CoA + HCO3- <=> ADP + Orthophosphate + 3-Methylglutaconyl-CoA (R04138, EC 6.4.1.4). Catalysed by 3-methylcrotonyl-CoA carboxylase alpha subunit: SPRG_05690.
7) 3-Methylglutaconyl-CoA <=> (S)-3-Hydroxy-3-methylglutaryl-CoA. (S)-3-Hydroxy-3-methylglutaryl-CoA <=> 3-Methylglutaconyl-CoA + H2O (R02085, EC 4.2.1.18). Catalysed by methylglutaconyl-CoA hydratase: SPRG_01080.
8) (S)-3-Hydroxy-3-methylglutaryl-CoA => Acetoacetate. (S)-3-Hydroxy-3-methylglutaryl-CoA <=> Acetyl-CoA + Acetoacetate (R01360, EC 4.1.3.4). Catalysed by hydroxymethylglutaryl-CoA lyase: SPRG_03853.

Reaction sequence 2 (genes listed for only part of it):
1) Propanoyl-CoA => (S)-Methylmalonyl-CoA. ATP + Propanoyl-CoA + HCO3- <=> ADP + Orthophosphate + (S)-Methylmalonyl-CoA (R01859, EC 6.4.1.3). Catalysed by propionyl-CoA carboxylase alpha subunit: SPRG_00057; propionyl-CoA carboxylase beta subunit: SPRG_04937.
2) (S)-Methylmalonyl-CoA <=> (R)-Methylmalonyl-CoA. Reaction R02765. No gene is listed for this step.
3) (R)-Methylmalonyl-CoA <=> Succinyl-CoA (R00833, EC 5.4.99.2). Catalysed by methylmalonyl-CoA mutase: SPRG_11033, SPRG_16016.

Further reactions:
3-Methyl-2-oxobutanoic acid + Thiamin diphosphate => 2-Methyl-1-hydroxypropyl-ThPP. 3-Methyl-2-oxobutanoic acid + Thiamin diphosphate <=> 2-Methyl-1-hydroxypropyl-ThPP + CO2 (R07599, EC 1.2.4.4). Catalysed by 2-oxoisovalerate dehydrogenase E1 component subunit alpha: SPRG_14335; 2-oxoisovalerate dehydrogenase E1 component subunit beta: SPRG_04186.
2-Methyl-1-hydroxypropyl-ThPP + Enzyme N6-(lipoyl)lysine <=> [Dihydrolipoyllysine-residue (2-methylpropanoyl)transferase] S-(2-methylpropanoyl)dihydrolipoyllysine + Thiamin diphosphate (R07600, EC 1.2.4.4). Catalysed by 2-oxoisovalerate dehydrogenase E1 component subunit alpha: SPRG_14335; 2-oxoisovalerate dehydrogenase E1 component subunit beta: SPRG_04186.
(S)-3-Methyl-2-oxopentanoic acid + Thiamin diphosphate => 2-Methyl-1-hydroxybutyl-ThPP. (S)-3-Methyl-2-oxopentanoic acid + Thiamin diphosphate <=> 2-Methyl-1-hydroxybutyl-ThPP + CO2 (R07603, EC 1.2.4.4). Catalysed by 2-oxoisovalerate dehydrogenase E1 component subunit alpha: SPRG_14335; 2-oxoisovalerate dehydrogenase E1 component subunit beta: SPRG_04186.
Enzyme N6-(lipoyl)lysine + 2-Methyl-1-hydroxybutyl-ThPP => [Dihydrolipoyllysine-residue (2-methylpropanoyl)transferase] S-(2-methylbutanoyl)dihydrolipoyllysine + Thiamin diphosphate. 2-Methyl-1-hydroxybutyl-ThPP + Enzyme N6-(lipoyl)lysine <=> [Dihydrolipoyllysine-residue (2-methylpropanoyl)transferase] S-(2-methylbutanoyl)dihydrolipoyllysine + Thiamin diphosphate (R07604, EC 1.2.4.4). Catalysed by 2-oxoisovalerate dehydrogenase E1 component subunit alpha: SPRG_14335; 2-oxoisovalerate dehydrogenase E1 component subunit beta: SPRG_04186.
[Dihydrolipoyllysine-residue (2-methylpropanoyl)transferase] S-(2-methylbutanoyl)dihydrolipoyllysine => (S)-2-Methylbutanoyl-CoA + Enzyme N6-(dihydrolipoyl)lysine. (S)-2-Methylbutanoyl-CoA + Enzyme N6-(dihydrolipoyl)lysine <=> CoA + [Dihydrolipoyllysine-residue (2-methylpropanoyl)transferase] S-(2-methylbutanoyl)dihydrolipoyllysine (R03174, EC 2.3.1.168). Catalysed by 2-oxoisovalerate dehydrogenase E2 component (dihydrolipoyl transacylase): SPRG_04185.
(S)-2-Methylbutanoyl-CoA => 2-Methylbut-2-enoyl-CoA. (S)-2-Methylbutanoyl-CoA + Acceptor <=> 2-Methylbut-2-enoyl-CoA + Reduced acceptor (R03172, EC 1.3.8.1, 1.3.8.5, 1.3.8.7). Catalysed by butyryl-CoA dehydrogenase: SPRG_09395; acyl-CoA dehydrogenase: SPRG_06982, SPRG_06986; short-chain 2-methylacyl-CoA dehydrogenase: SPRG_03679.
2-Methylbut-2-enoyl-CoA => (2S,3S)-3-Hydroxy-2-methylbutanoyl-CoA. (2S,3S)-3-Hydroxy-2-methylbutanoyl-CoA <=> 2-Methylbut-2-enoyl-CoA + H2O (R04204, EC 4.2.1.17). Catalysed by enoyl-CoA hydratase: SPRG_06729; enoyl-CoA hydratase / long-chain 3-hydroxyacyl-CoA dehydrogenase: SPRG_06557.
(2S,3S)-3-Hydroxy-2-methylbutanoyl-CoA <=> 2-Methylacetoacetyl-CoA. (2S,3S)-3-Hydroxy-2-methylbutanoyl-CoA + NAD+ <=> 2-Methylacetoacetyl-CoA + NADH + H+ (R04203, EC 1.1.1.178, 1.1.1.35). Catalysed by 3-hydroxyacyl-CoA dehydrogenase: SPRG_01616; 3-hydroxyacyl-CoA dehydrogenase / 3-hydroxy-2-methylbutyryl-CoA dehydrogenase: SPRG_04958.
2-Methylacetoacetyl-CoA => Propanoyl-CoA + Acetyl-CoA. Propanoyl-CoA + Acetyl-CoA <=> CoA + 2-Methylacetoacetyl-CoA (R00927, EC 2.3.1.16). Catalysed by acetyl-CoA acyltransferase 2: SPRG_15243; acetyl-CoA acyltransferase: SPRG_07368; acetyl-CoA acyltransferase 1: SPRG_04484.
Acetyl-CoA <=> Acetoacetyl-CoA. 2 Acetyl-CoA <=> CoA + Acetoacetyl-CoA (R00238, EC 2.3.1.16, 2.3.1.9). Catalysed by acetyl-CoA C-acetyltransferase: SPRG_00258, SPRG_11795, SPRG_21275; acetyl-CoA acyltransferase 2: SPRG_15243; acetyl-CoA acyltransferase: SPRG_07368; acetyl-CoA acyltransferase 1: SPRG_04484.
[Dihydrolipoyllysine-residue (2-methylpropanoyl)transferase] S-(2-methylpropanoyl)dihydrolipoyllysine => 2-Methylpropanoyl-CoA + Enzyme N6-(dihydrolipoyl)lysine. 2-Methylpropanoyl-CoA + Enzyme N6-(dihydrolipoyl)lysine <=> CoA + [Dihydrolipoyllysine-residue (2-methylpropanoyl)transferase] S-(2-methylpropanoyl)dihydrolipoyllysine (R02662, EC 2.3.1.168). Catalysed by 2-oxoisovalerate dehydrogenase E2 component (dihydrolipoyl transacylase): SPRG_04185.
2-Methylpropanoyl-CoA => 2-Methylprop-2-enoyl-CoA. 2-Methylpropanoyl-CoA + Acceptor <=> 2-Methylprop-2-enoyl-CoA + Reduced acceptor (R02661, EC 1.3.8.1, 1.3.8.5, 1.3.8.7). Catalysed by butyryl-CoA dehydrogenase: SPRG_09395; acyl-CoA dehydrogenase: SPRG_06982, SPRG_06986; short-chain 2-methylacyl-CoA dehydrogenase: SPRG_03679.
2-Methylprop-2-enoyl-CoA => (S)-3-Hydroxyisobutyryl-CoA. 2-Methylprop-2-enoyl-CoA + H2O <=> (S)-3-Hydroxyisobutyryl-CoA (R04224, EC 4.2.1.17). Catalysed by enoyl-CoA hydratase: SPRG_06729; enoyl-CoA hydratase / long-chain 3-hydroxyacyl-CoA dehydrogenase: SPRG_06557.
(S)-3-Hydroxyisobutyryl-CoA => (S)-3-Hydroxyisobutyrate. (S)-3-Hydroxyisobutyryl-CoA + H2O <=> CoA + (S)-3-Hydroxyisobutyrate (R05064, EC 3.1.2.4). Catalysed by 3-hydroxyisobutyryl-CoA hydrolase: SPRG_02751.
(S)-3-Hydroxyisobutyrate <=> (S)-Methylmalonate semialdehyde. (S)-3-Hydroxyisobutyrate + NAD+ <=> (S)-Methylmalonate semialdehyde + NADH + H+ (R05066, EC 1.1.1.31). Catalysed by 3-hydroxyisobutyrate dehydrogenase: SPRG_09078.
(S)-Methylmalonate semialdehyde => Methylmalonate. (S)-Methylmalonate semialdehyde + NAD+ + H2O <=> Methylmalonate + NADH + H+ (R03869, EC 1.2.1.3). Catalysed by aldehyde dehydrogenase (NAD+): SPRG_08454, SPRG_08455, SPRG_08538; aldehyde dehydrogenase family 7 member A1: SPRG_06143.
Methylmalonate => (R)-Methylmalonyl-CoA. Methylmalonate + CoA + ATP <=> (R)-Methylmalonyl-CoA + AMP + Diphosphate (R03383, EC 6.2.1.-). Catalysed by malonyl-CoA/methylmalonyl-CoA synthetase: SPRG_09682, SPRG_09691.
3-Methylcrotonyl-CoA <=> 3-Hydroxyisovaleryl-CoA. 3-Hydroxyisovaleryl-CoA <=> 3-Methylcrotonyl-CoA + H2O (R04137, EC 4.2.1.17). Catalysed by enoyl-CoA hydratase: SPRG_06729; enoyl-CoA hydratase / long-chain 3-hydroxyacyl-CoA dehydrogenase: SPRG_06557.
Acetoacetate <=> Acetoacetyl-CoA. Succinyl-CoA + Acetoacetate <=> Succinate + Acetoacetyl-CoA (R00410, EC 2.8.3.5). Catalysed by 3-oxoacid CoA-transferase: SPRG_10775.
L-Valine <=> 3-Methyl-2-oxobutanoic acid. L-Valine + 2-Oxoglutarate <=> 3-Methyl-2-oxobutanoic acid + L-Glutamate (R01214, EC 2.6.1.42). Catalysed by branched-chain amino acid aminotransferase: SPRG_01903.
2-Methyl-3-oxopropanoate => Propanoyl-CoA. 2-Methyl-3-oxopropanoate + CoA + NAD+ <=> Propanoyl-CoA + CO2 + NADH + H+ (R00922, EC 1.2.1.27). Catalysed by malonate-semialdehyde dehydrogenase (acetylating) / methylmalonate-semialdehyde dehydrogenase: SPRG_16504.
L-Isoleucine <=> (S)-3-Methyl-2-oxopentanoic acid. L-Isoleucine + 2-Oxoglutarate <=> (S)-3-Methyl-2-oxopentanoic acid + L-Glutamate (R02199, EC 2.6.1.42). Catalysed by branched-chain amino acid aminotransferase: SPRG_01903.
L-3-Aminoisobutanoate <=> (S)-Methylmalonate semialdehyde. L-3-Aminoisobutanoate + 2-Oxoglutarate <=> (S)-Methylmalonate semialdehyde + L-Glutamate (R04188, EC 2.6.1.22). Catalysed by 4-aminobutyrate aminotransferase / (S)-3-amino-2-methylpropionate transaminase: SPRG_11495.

Other genes on the map:
SPRG_10533: hypothetical protein
SPRG_10535: hypothetical protein

Name of this pathway: Valine, leucine and isoleucine degradation - Saprolegnia parasitica
KEGG pathway spar00280
Class: Metabolism > Amino acid metabolism
